L-tyrosine biosynthesis II

Organism: Nelumbo nucifera
Source: SacredlotusCyc enzyme list, placed on PMN pathways by enzyme name (computationally predicted pathway/genome database)

Identifier: PWY-3461
Synonyms: pretyrosine pathway
Pathway class: L-tyrosine Biosynthesis
Part of: superpathway of L-phenylalanine and L-tyrosine biosynthesis
Linked pathways: chorismate -> chorismate biosynthesis I
Evidence in the reference record: computational

Summary (from the reference record of this pathway):
The three aromatic amino acids, tryptophan, tyrosine, and phenylalanine, derived from the common precursor chorismate, are not only constituents of proteins but also precursors of many secondary metabolites found in plants. There are two possible routes to synthesize tyrosine from the intermediate prephenate: via arogenate by the activity of prephenate aminotransferase or via p-hydroxyphenylpyruvate by the activity of prephenate dehydrogenase. The p-hydroxyphenylpyruvate route has been confirmed in many microorganisms including E.coli and yeast. However, compiling evidence suggests that many plants employ the arogenate route. The alternative p-hydroxyphenylpyruvate route cannot be completely ruled out for plants based on the facts: 1) early studies detected prephenate dehydrogenase activity in mung bean shoots[PMID 4379953], 2) the Arabidopsis arogenate dehydrogenase TyrAAT2 presents a weak prephenate dehydrogenase activity[PMID 12354106], even though the high Km for prephenate and low specific activity of prephenate dehydrogenase reaction indicates the reaction is unlikely physiologically significant. The two alternative routes have been reported co-exist in many other microorganisms. Arogenate is the branch-point and the immediate precursor for the synthesis of both tyrosine and phenylalanine. Arogenate dehydrogenase is the key enzyme channeling arogenate towards tyrosine synthesis. Its activity is strongly feedback inhibited by tyrosine. The Arabidopsis arogenate dehydrogenase is strictly NADP-dependent, whereas the maize enzyme is strictly NAD-dependent[PMID 12354106].

Reactions in order:
1. chorismate => prephenate (EC 5.4.99.5; CHORISMATEMUT-RXN)
   enzyme: chorismate mutase, encoded by LOC104598032, LOC104598462, LOC104603298
2. prephenate + L-glutamate <=> L-arogenate + 2-oxoglutarate (EC 2.6.1.79; PREPHENATE-TRANSAMINE-RXN)
   no enzyme is linked to this step in the database
3. L-arogenate + NADP+ => L-tyrosine + CO2 + NADPH (EC 1.3.1.78; RXN-5682)
   enzyme: arogenate dehydrogenase, encoded by LOC104592542, LOC104610673, LOC104611605, LOC104613112, LOC104602503, LOC104588604

Genes (9): LOC104598032, LOC104598462, LOC104603298, LOC104592542, LOC104610673, LOC104611605, LOC104613112, LOC104602503, LOC104588604
